Organism: Arabidopsis thaliana
Source: MapMan bin assignment (MapMan store resource 532)

Hydroxycinnamoyl-CoA:quinate/shikimate O-hydroxycinnamoyltransferase (1):
- HCT (hydroxycinnamoyl-CoA shikimate/quinate hydroxycinnamoyl transferase)

Cyt-P450 hydroxylase electron supply (2):
- ATR1 (P450 reductase 1)
- ATR2 (P450 reductase 2)

P-coumaroyl shikimate/quinate 3'-hydroxylase (3):
CYP98A8, CYP98A3, CYP98A9

Caffeoyl shikimate esterase (1):
LysoPL2

Caffeoyl-CoA 3-O-methyltransferase (5):
- AT1G24735 (S-adenosyl-L-methionine-dependent methyltransferases superfamily protein)
- AT4G26220 (S-adenosyl-L-methionine-dependent methyltransferases superfamily protein)
- CCOAMT (caffeoyl-CoA 3-O-methyltransferase)
- CCoAOMT1 (S-adenosyl-L-methionine-dependent methyltransferases superfamily protein)
- TSM1 (S-adenosyl-L-methionine-dependent methyltransferases superfamily protein)

Cinnamoyl-CoA reductase (2):
CCR1, CCR2

Ferulate 5-hydroxylase (2):
FAH1, CYP84A4

Caffeic acid O-methyltransferase (1):
OMT1

Cinnamyl-alcohol dehydrogenase (2):
- ATCAD4 (GroES-like zinc-binding alcohol dehydrogenase family protein)
- CAD5 (cinnamyl alcohol dehydrogenase 5)

Cyt-P450 hydroxylase scaffold protein (4):
- MAPR2 (membrane-associated progesterone binding protein 2)
- MAPR4 (membrane-associated progesterone binding protein 4)
- MSBP1 (membrane steroid binding protein 1)
- MAPR3 (membrane-associated progesterone binding protein 3)

MapMan bin: Cell wall organisation > lignin > monolignol biosynthesis
Identifier: 21.6.1
Parent bin: Cell wall organisation > lignin
Child terms with annotated genes: Cell wall organisation > lignin > monolignol biosynthesis > hydroxycinnamoyl-CoA:quinate/shikimate O-hydroxycinnamoyltransferase (HCT) (1); Cell wall organisation > lignin > monolignol biosynthesis > Cyt-P450 hydroxylase electron supply (2); Cell wall organisation > lignin > monolignol biosynthesis > p-coumaroyl shikimate/quinate 3'-hydroxylase (C3'H) (3); Cell wall organisation > lignin > monolignol biosynthesis > caffeoyl shikimate esterase (CSE) (1); Cell wall organisation > lignin > monolignol biosynthesis > caffeoyl-CoA 3-O-methyltransferase (CCoA-OMT) (5); Cell wall organisation > lignin > monolignol biosynthesis > cinnamoyl-CoA reductase (CCR) (2); Cell wall organisation > lignin > monolignol biosynthesis > ferulate 5-hydroxylase (F5H) (2); Cell wall organisation > lignin > monolignol biosynthesis > caffeic acid O-methyltransferase (COMT) (1); Cell wall organisation > lignin > monolignol biosynthesis > cinnamyl-alcohol dehydrogenase (2); Cell wall organisation > lignin > monolignol biosynthesis > Cyt-P450 hydroxylase scaffold protein (MSBP) (4)
